MapMan bin: Phytohormone action > signalling peptides > NCRP (non-cysteine-rich-peptide) category > IDL-peptide activity > IDA/IDL-peptide receptor (HAESA)
Species: Trochodendron aralioides
Database: MapMan bin assignment (PLAZA 5.0)
Identifier: 11.10.1.5.2
Parent bin: Phytohormone action > signalling peptides > NCRP (non-cysteine-rich-peptide) category > IDL-peptide activity

Genes assigned to this bin (4):
TAR624G0084, TAR627G0611, TAR628G0464, TAR629G0190
